Organism: Haloarcula japonica DSM 6131. Proteins placed by automatic annotation (unreviewed entries).

Sub-pathway: UDP-alpha-D-glucuronate from UDP-alpha-D-glucose
Step 1 of 1: UDP-glucose 6-dehydrogenase (EC 1.1.1.22). Genes: C444_15748 (M0L5G6)
  UDP-alpha-D-glucose + 2 NAD(+) + H2O = UDP-alpha-D-glucuronate + 2 NADH + 3 H(+) [RHEA:23596]

Pathway: UDP-alpha-D-glucuronate biosynthesis (nucleotide-sugar biosynthesis) in Haloarcula japonica DSM 6131.
